MapMan bin: Protein biosynthesis > mRNA quality control > NMD Nonsense-Mediated Decay > SMG1C protein kinase complex > component SMG9
Species: Zoysia japonica ssp. nagirizaki
Database: MapMan bin assignment (PLAZA 5.0)
Identifier: 17.3.2.2.3
Parent bin: Protein biosynthesis > mRNA quality control > NMD Nonsense-Mediated Decay > SMG1C protein kinase complex

Genes assigned to this bin (1):
- Zjn_sc00067.1.g01570.1.sm.mkhc
